Selenocysteinyl-tRNA(Sec) biosynthesis in Bifidobacterium moraviense

Class: Aminoacyl-tRNA biosynthesis. Proteins placed by automatic annotation (unreviewed entries).

Sub-pathway: L-seryl-tRNA(Sec) from L-serine and tRNA(Sec)
Step 1 of 1: serine--tRNA ligase (EC 6.1.1.11). Genes: serS (G1C96_0807, A0A7Y0F1M5)
  tRNA(Sec) + L-serine + ATP = L-seryl-tRNA(Sec) + AMP + diphosphate + H(+) [RHEA:42580]
  tRNA(Ser) + L-serine + ATP = L-seryl-tRNA(Ser) + AMP + diphosphate + H(+) [RHEA:12292]
